Alanine, aspartate and glutamate metabolism - Streptomyces calvus
KEGG pathway sast00250
Organism: Streptomyces calvus (Prokaryotes > Bacteria > Actinomycetota > Streptomyces)
Genes are placed on KEGG's reference pathway by orthology. The organism may not use every step.
Class: Metabolism > Amino acid metabolism

GABA (gamma-Aminobutyrate) shunt (module M00027, partly present):
1) L-Glutamate => 4-Aminobutanoate. Reaction R00261. No gene is listed for this step.
2) 4-Aminobutanoate <=> Succinate semialdehyde. 4-Aminobutanoate + 2-Oxoglutarate <=> Succinate semialdehyde + L-Glutamate (R01648, EC 2.6.1.19). Catalysed by 4-aminobutyrate aminotransferase: CD934_04845; 4-aminobutyrate aminotransferase / (S)-3-amino-2-methylpropionate transaminase / 5-aminovalerate transaminase: gabT (CD934_08680).
3) Succinate semialdehyde => Succinate. Succinate semialdehyde + NAD+ + H2O <=> Succinate + NADH + H+ (R00713, EC 1.2.1.16). Catalysed by succinate-semialdehyde dehydrogenase / glutarate-semialdehyde dehydrogenase: gabD2 (CD934_12805), CD934_29695. Alternatively: Succinate semialdehyde + NADP+ + H2O <=> Succinate + NADPH + H+ (R00714, EC 1.2.1.16, 1.2.1.79). Catalysed by succinate-semialdehyde dehydrogenase / glutarate-semialdehyde dehydrogenase: gabD2, CD934_29695.

Further reactions:
* L-Glutamate <=> Ammonia + 2-Oxoglutarate. L-Glutamate + NAD+ + H2O <=> 2-Oxoglutarate + Ammonia + NADH + H+ (R00243, EC 1.4.1.2). Catalysed by glutamate dehydrogenase: CD934_20405.
* L-Glutamate <=> Ammonia + 2-Oxoglutarate. L-Glutamate + NADP+ + H2O <=> 2-Oxoglutarate + Ammonia + NADPH + H+ (R00248, EC 1.4.1.13, 1.4.1.4). Catalysed by glutamate dehydrogenase (NADP+): CD934_18545; glutamate synthase (NADPH) large chain: CD934_25405; glutamate synthase (NADPH) small chain: gltD (CD934_25410), gltD (CD934_25715).
* L-Glutamine + 2-Oxoglutarate => L-Glutamate. 2 L-Glutamate + NADP+ <=> L-Glutamine + 2-Oxoglutarate + NADPH + H+ (R00114, EC 1.4.1.13). Catalysed by glutamate synthase (NADPH) large chain: CD934_25405; glutamate synthase (NADPH) small chain: gltD.
* L-Glutamate => L-Glutamine. ATP + L-Glutamate + Ammonia <=> ADP + Orthophosphate + L-Glutamine (R00253, EC 6.3.1.2). Catalysed by glutamine synthetase: glnA (CD934_24350), CD934_24480, glnA (CD934_24505), CD934_27650.
* L-Glutamine => Ammonia + L-Glutamate. L-Glutamine + H2O <=> L-Glutamate + Ammonia (R00256, EC 3.5.1.2, 6.3.5.5). Catalysed by carbamoyl-phosphate synthase large subunit: carB (CD934_28350); carbamoyl-phosphate synthase small subunit: CD934_28345; phosphoribosylformylglycinamidine synthase subunit PurQ / glutaminase: CD934_14350.
* L-Glutamine => Carbamoyl phosphate. 2 ATP + L-Glutamine + HCO3- + H2O <=> 2 ADP + Orthophosphate + L-Glutamate + Carbamoyl phosphate (R00575, EC 6.3.5.5). Catalysed by carbamoyl-phosphate synthase large subunit: carB; carbamoyl-phosphate synthase small subunit: CD934_28345.
* L-Glutamine => D-Glucosamine 6-phosphate. L-Glutamine + D-Fructose 6-phosphate <=> L-Glutamate + D-Glucosamine 6-phosphate (R00768, EC 2.6.1.16). Catalysed by glutamine---fructose-6-phosphate transaminase (isomerizing): glmS (CD934_18755), glmS (CD934_21305).
* L-Glutamine => 5-Phosphoribosylamine. 5-Phosphoribosylamine + Diphosphate + L-Glutamate <=> L-Glutamine + 5-Phospho-alpha-D-ribose 1-diphosphate + H2O (R01072, EC 2.4.2.14). Catalysed by amidophosphoribosyltransferase: CD934_14320.
* (S)-1-Pyrroline-5-carboxylate <=> L-Glutamate. (S)-1-Pyrroline-5-carboxylate + NAD+ + 2 H2O <=> L-Glutamate + NADH + H+ (R00707, EC 1.2.1.88). Catalysed by 1-pyrroline-5-carboxylate dehydrogenase: pruA (CD934_09415).
* (S)-1-Pyrroline-5-carboxylate <=> L-Glutamate. (S)-1-Pyrroline-5-carboxylate + NADP+ + 2 H2O <=> L-Glutamate + NADPH + H+ (R00708, EC 1.2.1.88). Catalysed by 1-pyrroline-5-carboxylate dehydrogenase: pruA.
* L-Alanine <=> Pyruvate. L-Alanine + 2-Oxoglutarate <=> Pyruvate + L-Glutamate (R00258, EC 2.6.1.2). Catalysed by alanine-synthesizing transaminase: CD934_05305, CD934_11830.
* Pyruvate => L-Alanine. L-Alanine + NAD+ + H2O <=> Pyruvate + Ammonia + NADH + H+ (R00396, EC 1.4.1.1). Catalysed by alanine dehydrogenase: ald (CD934_26825).
* L-Aspartate <=> Oxaloacetate. L-Aspartate + 2-Oxoglutarate <=> Oxaloacetate + L-Glutamate (R00355, EC 2.6.1.1). Catalysed by aspartate aminotransferase: CD934_18420.
* L-Aspartate => Oxaloacetate. L-Aspartate + H2O + Oxygen <=> Oxaloacetate + Ammonia + Hydrogen peroxide (R00357, EC 1.4.3.16). Catalysed by L-aspartate oxidase: CD934_16990.
* L-Aspartate => Fumarate. L-Aspartate <=> Fumarate + Ammonia (R00490, EC 4.3.1.1). Catalysed by aspartate ammonia-lyase: aspA (CD934_02655).
* L-Aspartate <=> L-Asparagine. ATP + L-Aspartate + L-Glutamine + H2O <=> AMP + Diphosphate + L-Asparagine + L-Glutamate (R00578, EC 6.3.5.4). Catalysed by asparagine synthase (glutamine-hydrolysing): CD934_04865, CD934_06745, CD934_21490.
* L-Aspartate => N6-(1,2-Dicarboxyethyl)-AMP. GTP + IMP + L-Aspartate <=> GDP + Orthophosphate + N6-(1,2-Dicarboxyethyl)-AMP (R01135, EC 6.3.4.4). Catalysed by adenylosuccinate synthase: CD934_16330.
* N6-(1,2-Dicarboxyethyl)-AMP => Fumarate. N6-(1,2-Dicarboxyethyl)-AMP <=> Fumarate + AMP (R01083, EC 4.3.2.2). Catalysed by adenylosuccinate lyase: CD934_29415.
* L-Aspartate => N-Carbamoyl-L-aspartate. Carbamoyl phosphate + L-Aspartate <=> Orthophosphate + N-Carbamoyl-L-aspartate (R01397, EC 2.1.3.2). Catalysed by aspartate carbamoyltransferase catalytic subunit: CD934_28330.
* L-Aspartate => N-(L-Arginino)succinate. ATP + L-Citrulline + L-Aspartate <=> AMP + Diphosphate + N-(L-Arginino)succinate (R01954, EC 6.3.4.5). Catalysed by argininosuccinate synthase: CD934_27870.
* N-(L-Arginino)succinate => Fumarate. N-(L-Arginino)succinate <=> Fumarate + L-Arginine (R01086, EC 4.3.2.1). Catalysed by argininosuccinate lyase: argH (CD934_27875).
